A KEGG organism pathway
Organism: Methylomarinum roseum (Prokaryotes > Bacteria > other Gammaproteobacteria > Methylomarinum)
The steps and any description are KEGG's general ones. This genome's genes are matched to them by orthology.

## Reactions
* Cholesterol => Cholest-4-en-3-one. Cholesterol + Oxygen <=> Cholest-4-en-3-one + Hydrogen peroxide (R01459, EC 1.1.3.6). Catalysed by cholesterol oxidase: Q9L42_009560.
* 3-[(3aS,4S,5R,7aS)-5-Hydroxy-7a-methyl-1-oxooctahydro-1H-inden-4-yl]-3-oxopropanoyl-CoA => Acetyl-CoA + (3aS,4S,5R,7aS)-5-Hydroxy-7a-methyl-1-oxooctahydro-1H-indene-4-carboxyl-CoA. 3-[(3aS,4S,5R,7aS)-5-Hydroxy-7a-methyl-1-oxooctahydro-1H-inden-4-yl]-3-oxopropanoyl-CoA + CoA <=> (3aS,4S,5R,7aS)-5-Hydroxy-7a-methyl-1-oxooctahydro-1H-indene-4-carboxyl-CoA + Acetyl-CoA (R13479, EC 2.3.1.16). Catalysed by acetyl-CoA acyltransferase: Q9L42_013765.
* 9-Carboxy-6-methyl-3,7-dioxononanoyl-CoA => Acetyl-CoA + 7-Carboxy-4-methyl-5-oxoheptanoyl-CoA. 9-Carboxy-6-methyl-3,7-dioxononanoyl-CoA + CoA <=> 7-Carboxy-4-methyl-5-oxoheptanoyl-CoA + Acetyl-CoA (R13483, EC 2.3.1.16). Catalysed by acetyl-CoA acyltransferase: Q9L42_013765.
* 3,24-Dioxocholest-4-en-26-oyl-CoA => Propanoyl-CoA + 3-Oxochol-4-en-24-oyl-CoA. 3,24-Dioxocholest-4-en-26-oyl-CoA + CoA <=> 3-Oxochol-4-en-24-oyl-CoA + Propanoyl-CoA (R13467, EC 2.3.1.16). Catalysed by acetyl-CoA acyltransferase: Q9L42_013765.
* 3,22-Dioxochol-4-en-24-oyl-CoA => Acetyl-CoA + 3-Oxopregnene-20-carboxyl-CoA. 3,22-Dioxochol-4-en-24-oyl-CoA + CoA <=> 3-Oxopregnene-20-carboxyl-CoA + Acetyl-CoA (R13471, EC 2.3.1.16). Catalysed by acetyl-CoA acyltransferase: Q9L42_013765.

The pathway described above: Steroid degradation - Methylomarinum roseum
KEGG pathway mech00984
Class: Metabolism > Xenobiotics biodegradation and metabolism
